2-deoxy-D-ribose 1-phosphate degradation in Branchiibius hedensis

Class: Carbohydrate degradation. Proteins placed by automatic annotation (unreviewed entries).

Sub-pathway: D-glyceraldehyde 3-phosphate and acetaldehyde from 2-deoxy-alpha-D-ribose 1-phosphate
Step 2 of 2: deoxyribose-phosphate aldolase (EC 4.1.2.4). Genes: deoC (SAMN04489750_2239, A0A2Y8ZYC6)
  2-deoxy-D-ribose 5-phosphate = D-glyceraldehyde 3-phosphate + acetaldehyde [RHEA:12821]
